MapMan bin: Protein modification > dephosphorylation > protein tyrosine protein phosphatase activities > class-I cysteine-based protein phosphatase *(PTP1)
Species: Solanum tuberosum
Database: MapMan bin assignment (Mercator4 v7, UniTato)
Identifier: 18.5.2.1
Parent bin: Protein modification > dephosphorylation > protein tyrosine protein phosphatase activities

Genes assigned to this bin (3):
- Soltu.DM.06G019980
- Soltu.DM.11G010230
- Soltu.DM.11G010220
